superpathway of L-lysine, L-threonine and L-methionine biosynthesis II

Organism: Marchantia polymorpha
Source: MpolymorphaCyc enzyme list, placed on PMN pathways by enzyme name (computationally predicted pathway/genome database)

Identifier: PWY-724
Pathway class: Amino Acid Biosynthesis
Sub-pathways: L-lysine biosynthesis VI; L-homoserine biosynthesis; L-methionine biosynthesis II (plants); L-threonine biosynthesis
Evidence in the reference record: computational

Summary (from the reference record of this pathway):
Summary from MetaCyc: Unlike the microbial aspartate superpathway where O-succinyl-homoserine is the intermediate for methionine biosynthesis from homoserine whereas O-phospho-homoserine is the intermediate for threonine biosynthesis (see superpathway of L-lysine, L-threonine and L-methionine biosynthesis I), plants utilize O-phospho-homoserine for the synthesis of both methionine and threonine. Thus in the plant aspartate superpathway O-phospho-homoserine is the branching point for methione and threonine biosynthesis, whereas in the microbial super pathway homoserine is the branching point.

Reactions in order:
[L-homoserine biosynthesis]
1. L-aspartate + ATP => L-aspartyl-4-phosphate + ADP (EC 2.7.2.4; ASPARTATEKIN-RXN)
   enzyme: aspartate kinase, encoded by Mapoly0125s0039, Mapoly0016s0043, Mapoly0016s0044
2. L-aspartyl-4-phosphate + NADPH + H+ <=> L-aspartate 4-semialdehyde + phosphate + NADP+ (EC 1.2.1.11; ASPARTATE-SEMIALDEHYDE-DEHYDROGENASE-RXN)
   enzyme: aspartate-semialdehyde dehydrogenase, encoded by Mapoly0086s0044
3. L-aspartate 4-semialdehyde + NAD(P)H + H+ => L-homoserine + NAD(P)+ (EC 1.1.1.3; HOMOSERDEHYDROG-RXN)
   enzyme: homoserine dehydrogenase, encoded by Mapoly0016s0043, Mapoly0016s0044
[L-methionine biosynthesis II (plants)]
4. L-homoserine + ATP => H+ + O-phospho-L-homoserine + ADP (EC 2.7.1.39; HOMOSERKIN-RXN)
   enzyme: homoserine kinase, encoded by Mapoly0173s0009
5. L-cysteine + O-phospho-L-homoserine => L-cystathionine + phosphate (EC 2.5.1.48; CYSPH-RXN)
   no enzyme is linked to this step in the database
6. L-cystathionine => 2-aminoprop-2-enoate + L-homocysteine (EC 4.4.1.8; RXN-15131)
   no enzyme is linked to this step in the database
7. 2-aminoprop-2-enoate => 2-iminopropanoate (RXN-15124; spontaneous)
8. 2-iminopropanoate + H2O => pyruvate + ammonium (EC 3.5.99.10; RXN-15127; spontaneous)
   enzyme: 2-iminopropanoate deaminase, encoded by Mapoly0108s0009
9. 5-methyltetrahydropteroyl tri-L-glutamate + L-homocysteine => tetrahydropteroyl tri-L-glutamate + L-methionine (EC 2.1.1.14; HOMOCYSMET-RXN)
   enzyme: cobalamin-independent homocysteine transmethylase, encoded by Mapoly0028s0065, Mapoly0005s0150, Mapoly0158s0006
   follows step 6
[L-lysine biosynthesis VI]
10. pyruvate + L-aspartate 4-semialdehyde => (2S,4S)-4-hydroxy-2,3,4,5-tetrahydrodipicolinate + H2O + H+ (EC 4.3.3.7; DIHYDRODIPICSYN-RXN)
   enzyme: 4-hydroxy-tetrahydrodipicolinate synthase, encoded by Mapoly0001s0476
   follows step 2
11. (2S,4S)-4-hydroxy-2,3,4,5-tetrahydrodipicolinate + NAD(P)H + H+ => (S)-2,3,4,5-tetrahydrodipicolinate + NAD(P)+ + H2O (EC 1.17.1.8; RXN-14014)
   enzyme: 4-hydroxy-tetrahydrodipicolinate reductase, encoded by Mapoly0033s0134, Mapoly0001s0282
12. (S)-2,3,4,5-tetrahydrodipicolinate + L-glutamate + H2O + H+ <=> L,L-diaminopimelate + 2-oxoglutarate (EC 2.6.1.83; RXN-7737)
   enzyme: L,L-diaminopimelate aminotransferase, encoded by Mapoly0012s0037
13. L,L-diaminopimelate => meso-diaminopimelate (EC 5.1.1.7; DIAMINOPIMEPIM-RXN)
   enzyme: diaminopimelate epimerase, encoded by Mapoly0001s0200
14. meso-diaminopimelate + H+ => L-lysine + CO2 (EC 4.1.1.20; DIAMINOPIMDECARB-RXN)
   enzyme: diaminopimelate decarboxylase, encoded by Mapoly0005s0182
[L-threonine biosynthesis]
15. O-phospho-L-homoserine + H2O => phosphate + L-threonine (EC 4.2.3.1; THRESYN-RXN)
   enzyme: threonine synthase, encoded by Mapoly0035s0120
   follows step 4

Genes (16): Mapoly0125s0039, Mapoly0016s0043, Mapoly0016s0044, Mapoly0086s0044, Mapoly0173s0009, Mapoly0108s0009, Mapoly0028s0065, Mapoly0005s0150, Mapoly0158s0006, Mapoly0001s0476, Mapoly0033s0134, Mapoly0001s0282, Mapoly0012s0037, Mapoly0001s0200, Mapoly0005s0182, Mapoly0035s0120
